NAD(+) biosynthesis in Paenibacillus nanensis

Class: Cofactor biosynthesis. Proteins placed by automatic annotation (unreviewed entries).

Sub-pathway: iminoaspartate from L-aspartate (oxidase route)
Step 1 of 1: L-aspartate oxidase (EC 1.4.3.16). Genes: nadB (D3P08_23090, A0A3A1UMX0)
  L-aspartate + O2 = iminosuccinate + H2O2 [RHEA:25876]

Sub-pathway: nicotinate D-ribonucleotide from nicotinate
Step 1 of 1: nicotinate phosphoribosyltransferase (EC 6.3.4.21). Genes: D3P08_21350 (A0A3A1UP98)
  5-phospho-alpha-D-ribose 1-diphosphate + nicotinate + ATP + H2O = nicotinate beta-D-ribonucleotide + ADP + phosphate + diphosphate [RHEA:36163]

Sub-pathway: quinolinate from iminoaspartate
Step 1 of 1: quinolinate synthase (EC 2.5.1.72). Genes: nadA (D3P08_23095, A0A3A1UN23)
  iminosuccinate + dihydroxyacetone phosphate = quinolinate + phosphate + 2 H2O + H(+) [RHEA:25888]

Sub-pathway: nicotinate D-ribonucleotide from quinolinate
Step 1 of 1: nicotinate-nucleotide diphosphorylase (carboxylating) (EC 2.4.2.19). Genes: nadC (D3P08_23085, A0A3A1UTU1)
  nicotinate beta-D-ribonucleotide + CO2 + diphosphate = quinolinate + 5-phospho-alpha-D-ribose 1-diphosphate + 2 H(+) [RHEA:12733]

Sub-pathway: deamido-NAD(+) from nicotinate D-ribonucleotide
Step 1 of 1: nicotinate-nucleotide adenylyltransferase (EC 2.7.7.18). Genes: nadD (D3P08_21355, A0A3A1UXP8), nadD (D3P08_04550, A0A3A1VLM5)
  nicotinate beta-D-ribonucleotide + ATP + H(+) = deamido-NAD(+) + diphosphate [RHEA:22860]

Sub-pathway: NAD(+) from deamido-NAD(+) (ammonia route)
Step 1 of 1: NAD(+) synthase (EC 6.3.1.5). Genes: nadE (D3P08_21360, A0A3A1UPJ9), nadE (D3P08_10760, A0A3A1V6G6)
  deamido-NAD(+) + NH4(+) + ATP = AMP + diphosphate + NAD(+) + H(+) [RHEA:21188]
